Pathway: Glycosaminoglycan biosynthesis - keratan sulfate - Caretta caretta (Loggerhead turtle)
KEGG pathway ccay00533
Organism: Caretta caretta (Loggerhead turtle) (Eukaryotes > Animals > Reptiles > Testudines)
Genes are placed on KEGG's reference pathway by orthology. The organism may not use every step.
Class: Metabolism > Glycan biosynthesis and metabolism

Keratan sulfate (KS) is a glycosaminoglycan with the basic disaccharide unit of N-acetyllactosamine, Gal(b1-4)GlcNAc(b1-3), with sulfate esters at C-6 of GlcNAc and Gal residues. There are two types of KS distinguished by the protein linkage: type I for N-linked via the N-glycan core structure and type II for O-linked via the O-glycan core 2 structure.

Genes
* FUT8 (125638369): alpha-(1,6)-fucosyltransferase isoform X1 [K00717; EC 2.4.1.68]
* B3GNT2 (125633406): N-acetyllactosaminide beta-1,3-N-acetylglucosaminyltransferase 2 [K00741; EC 2.4.1.149]
* 125640021: N-acetyllactosaminide beta-1,3-N-acetylglucosaminyltransferase 2-like [K00741; EC 2.4.1.149]
* ST3GAL1 (125632862): CMP-N-acetylneuraminate-beta-galactosamide- alpha-2,3-sialyltransferase 1 isoform X1 [K00780; EC 2.4.3.2, 2.4.3.4]
* ST3GAL3 (125641728): CMP-N-acetylneuraminate-beta-1,4-galactoside alpha-2,3-sialyltransferase isoform X1 [K00781; EC 2.4.3.6]
* CHST1 (125638115): carbohydrate sulfotransferase 1 [K01022; EC 2.8.2.21]
* ST3GAL2 (125620748): CMP-N-acetylneuraminate-beta-galactosamide- alpha-2,3-sialyltransferase 2 isoform X1 [K03368; EC 2.4.3.2, 2.4.3.4]
* CHST2 (125642845): carbohydrate 6-sulfotransferase 2 [K04745; EC 2.8.2.-]
* CHST4 (125620801): carbohydrate 6-sulfotransferase 4 [K04746; EC 2.8.2.-]
* B4GALT1 (125636525): beta-1,4-galactosyltransferase 1 [K07966; EC 2.4.1.22, 2.4.1.90, 2.4.1.38, 2.4.1.-]
* B4GALT2 (125641731): LOW QUALITY PROTEIN: beta-1,4-galactosyltransferase 2 [K07967; EC 2.4.1.22, 2.4.1.90, 2.4.1.38, 2.4.1.-]
* 125621427: beta-1,4-galactosyltransferase 3-like [K07968; EC 2.4.1.90, 2.4.1.38, 2.4.1.-]
* B4GALT3 (125625549): beta-1,4-galactosyltransferase 3 [K07968; EC 2.4.1.90, 2.4.1.38, 2.4.1.-]
* 125625903: LOW QUALITY PROTEIN: beta-1,4-galactosyltransferase 3-like [K07968; EC 2.4.1.90, 2.4.1.38, 2.4.1.-]
* B4GALT4 (125621393): beta-1,4-galactosyltransferase 4 isoform X1 [K07969; EC 2.4.1.90, 2.4.1.275, 2.4.1.-]
* B3GNT7 (125642828): beta-1,3-N-acetylglucosaminyltransferase 7 [K09664; EC 2.4.1.-]
* 125621432: carbohydrate sulfotransferase 5-like [K09671; EC 2.8.2.-]
